Pathway: alpha-Linolenic acid metabolism - Ferruginibacter albus
KEGG pathway fei00592
Organism: Ferruginibacter albus (Prokaryotes > Bacteria > Bacteroidota > Ferruginibacter)
Projected from a reference pathway through KEGG orthologs, so not all of it need apply to this organism.
Class: Metabolism > Lipid metabolism

[Reactions]
* 3-Oxo-OPC8-CoA => OPC6-CoA. OPC6-CoA + Acetyl-CoA <=> CoA + 3-Oxo-OPC8-CoA (R07891, EC 2.3.1.16). Catalysed by acetyl-CoA acyltransferase: K9M53_02230.
* 3-Oxo-OPC6-CoA => OPC4-CoA. OPC4-CoA + Acetyl-CoA <=> CoA + 3-Oxo-OPC6-CoA (R07895, EC 2.3.1.16). Catalysed by acetyl-CoA acyltransferase: K9M53_02230.
* 3-Oxo-OPC4-CoA => (+)-7-Isojasmonic acid CoA. (+)-7-Isojasmonic acid CoA + Acetyl-CoA <=> CoA + 3-Oxo-OPC4-CoA (R07899, EC 2.3.1.16). Catalysed by acetyl-CoA acyltransferase: K9M53_02230.
